One subsystem of Gut microbiome atlas model msp_0253, a genome-scale metabolic model of unclassified Bilophila (metagenomic species pangenome msp_0253): 22 reactions.
The model file names no subsystems; reactions are grouped by the subsystem or pathway that their identifiers have in BiGG, VMH, KEGG or MetaCyc, so a group may be only a fragment of its pathway.

1. L-Serine hydro-lyase (deaminating), EC 4.3.1.17
   L-Serine <-> H2O + Dehydroalanine  (cytosol)

2. L-Cysteine:oxygen oxidoreductase, EC 1.13.11.20
   O2 + L-Cysteine -> H+ + 3-Sulfinoalanine  (cytosol)

3. Acetyl-CoA:L-homoserine O-acetyltransferase, EC 2.3.1.31
   Acetyl-CoA + L-Homoserine -> CoA + O-Acetyl-L-homoserine  (cytosol)

4. O-Acetyl-L-homoserine acetate-lyase (adding methanethiol), EC 2.5.1.49, 4.2.99.8, 4.2.99.10
   H2S + O-Acetyl-L-homoserine -> Acetate + H+ + Homocysteine  (cytosol)

5. S-Adenosyl-L-homocysteine hydrolase, EC 3.3.1.1
   Adenosine + Homocysteine -> H2O + S-Adenosyl-homocysteine  (cytosol)

6. S-Adenosyl-L-homocysteine homocysteinylribohydrolase, EC 3.2.2.9
   H2O + S-Adenosyl-homocysteine <-> Adenine + S-Ribosylhomocysteine  (cytosol)

7. 5'-Methylthioadenosine:orthophosphate, EC 2.4.2.28
   Phosphate + H+ + 5-Methylthioadenosine <-> Adenine + methylthioribose-1-phosphate  (cytosol)

8. 5-Methylthio-5-deoxy-D-ribose-1-phosphate ketol-isomerase, EC 5.3.1.23
   methylthioribose-1-phosphate <-> methylthioribulose-1-phosphate  (cytosol)

9. S-Methyl-5-thio-D-ribulose-1-phosphate hydro-lyase, EC 4.2.1.109
   methylthioribulose-1-phosphate -> H2O + 2,3-diketo5-methylthio-1-phosphopentane  (cytosol)

10. 5-Methyltetrahydrofolate:L-homocysteine S-methyltransferase, EC 2.1.1.13, 2.1.1.14
   5-Methyltetrahydrofolate + Homocysteine -> L-Methionine + Tetrahydrofolate  (cytosol)

11. ATP:L-methione S-adenosyltransferase, EC 2.5.1.6
   H2O + ATP + L-Methionine <-> Phosphate + PPi + S-Adenosyl-L-methionine  (cytosol)

12. S-Adenosyl-L-methionine carboxy-lyase, EC 4.1.1.50
   S-Adenosyl-L-methionine + H+ -> CO2 + S-Adenosylmethioninamine  (cytosol)

13. S-Adenosylmethioninamine:putrescine 3-aminopropyltransferase, EC 2.5.1.16
   Putrescine + S-Adenosylmethioninamine -> H+ + 5-Methylthioadenosine + Spermidine  (cytosol)

14. S-Adenosyl-L-methionine:DNA (cytosine-5-)-methyltransferase, EC 2.1.1.37
   S-Adenosyl-L-methionine + DNA cytosine -> S-Adenosyl-homocysteine + H+ + DNA 5-methylcytosine  (cytosol)

15. O-Acetyl-L-homoserine acetate-lyase (adding methanethiol), EC 2.5.1.49
   H2S2O3 + O-Acetyl-L-homoserine + trdrd -> Acetate + Sulfite + Homocysteine + trdox  (cytosol)

16. 3-sulfolactate bisulfite-lyase, EC 4.4.1.24
   3-Sulfolactate <-> Pyruvate + Sulfite  (cytosol)

17. Succinyl-CoA:L-homoserine O-succinyltransferase, EC 2.3.1.46
   Succinyl-CoA + L-Homoserine -> CoA + O-Succinyl-L-homoserine  (cytosol)

18. D-Cysteine sulfide-lyase (deaminating), EC 4.4.1.15
   H2O + D-Cysteine -> NH3 + Pyruvate + H2S  (cytosol)

19. L-Cysteine:2-oxoglutarate aminotransferase, EC 2.6.1.3, 2.6.1.1
   2-Oxoglutarate + L-Cysteine <-> L-Glutamate + Mercaptopyruvate  (cytosol)

20. L-Cysteate:2-oxoglutarate aminotransferase, EC 2.6.1.1
   2-Oxoglutarate + L-Cysteate <-> L-Glutamate + 3-Sulfopyruvate  (cytosol)

21. 3-Sulfino-L-alanine:2-oxoglutarate aminotransferase, EC 2.6.1.1
   L-Glutamate + 3-Sulfinopyruvate -> 2-Oxoglutarate + 3-Sulfinoalanine  (cytosol)

22. (R)-2-Hydroxyacid:NAD+ oxidoreductase, EC 1.1.1.272
   NADH + H+ + 3-Sulfopyruvate -> NAD + (S)-3-Sulfolactate  (cytosol)

Subsystem: Cysteine and methionine metabolism